MapMan bin: Vesicle trafficking > multi-pathway trafficking regulation > target membrane fusion > SNARE membrane fusion complexes > Qb-type SNARE components > NPSN-group component
Species: Beta vulgaris subsp. vulgaris
Database: MapMan bin assignment (MapMan store resource 534)
Identifier: 22.5.3.1.2.4
Parent bin: Vesicle trafficking > multi-pathway trafficking regulation > target membrane fusion > SNARE membrane fusion complexes > Qb-type SNARE components

Genes assigned to this bin (2):
- bv3_059810_eges
- bv5_124910_htdn
